ecHepG2 (ecModels, ecHepG2): Bile acid biosynthesis (part 1 of 2)
Organism: Homo sapiens
242 reactions and 64 genes.

reaction | equation | compartment | EC | gene rule | PMID
HMR_1581No1: (No1) | cholesterol [endoplasmic reticulum] + H+ [endoplasmic reticulum] + NADPH [endoplasmic reticulum] + O2 [endoplasmic reticulum] + 0.034722 prot_P22680 [extracellular] → 7alpha-hydroxycholesterol [endoplasmic reticulum] + H2O [endoplasmic reticulum] + NADP+ [endoplasmic reticulum] | several | - | CYP7A1 | -
HMR_1584No1: (No1) | 7alpha-hydroxycholesterol [endoplasmic reticulum] + NAD+ [endoplasmic reticulum] + 0.0015753 prot_Q9H2F3 [extracellular] → 7alpha-hydroxycholest-4-en-3-one [endoplasmic reticulum] + H+ [endoplasmic reticulum] + NADH [endoplasmic reticulum] | several | - | HSD3B7 | -
HMR_1590No1: (No1) | 7alpha-hydroxycholest-4-en-3-one [endoplasmic reticulum] + H+ [endoplasmic reticulum] + NADH [endoplasmic reticulum] + O2 [endoplasmic reticulum] + 0.00061492 prot_Q9UNU6 [extracellular] → 7alpha,12alpha-dihydroxycholest-4-en-3-one [endoplasmic reticulum] + H2O [endoplasmic reticulum] + NAD+ [endoplasmic reticulum] | several | - | CYP8B1 | -
HMR_1585No1: (No1) | 7alpha-hydroxycholesterol [endoplasmic reticulum] + NADP+ [endoplasmic reticulum] + 0.0015753 prot_Q9H2F3 [extracellular] → 7alpha-hydroxycholest-4-en-3-one [endoplasmic reticulum] + H+ [endoplasmic reticulum] + NADPH [endoplasmic reticulum] | several | - | HSD3B7 | -
HMR_1595No1: (No1) | 7alpha,12alpha-dihydroxycholest-4-en-3-one [cytosol] + H+ [cytosol] + NADPH [cytosol] + 0.0014245 prot_P51857 [extracellular] → 7alpha,12alpha-dihydroxy-5beta-cholestan-3-one [cytosol] + NADP+ [cytosol] | several | - | AKR1D1 | -
HMR_1598No1: (No1) | 7alpha,12alpha-dihydroxy-5beta-cholestan-3-one [cytosol] + H+ [cytosol] + NADH [cytosol] + 0.00066138 prot_P17516 [extracellular] → 5beta-cholestan-3alpha,7alpha,12alpha-triol [cytosol] + NAD+ [cytosol] | several | - | AKR1C4 | -
HMR_1604No1: (No1) | 5beta-cholestan-3alpha,7alpha,12alpha-triol [cytosol] + H+ [cytosol] + NADPH [cytosol] + O2 [cytosol] + 0.0038052 prot_Q02318 [extracellular] → 5beta-cholestane-3alpha,7alpha,12alpha,26-tetrol [cytosol] + H2O [cytosol] + NADP+ [cytosol] | several | - | CYP27A1 | -
HMR_1608No1: (No1) | 5beta-cholestane-3alpha,7alpha,12alpha,26-tetrol [cytosol] + NAD+ [cytosol] + 0.0038052 prot_Q02318 [extracellular] → 3alpha,7alpha,12alpha-trihydroxy-5beta-cholestan-26-al [cytosol] + H+ [cytosol] + NADH [cytosol] | several | - | CYP27A1 | -
HMR_1611No1: (No1) | 3alpha,7alpha,12alpha-trihydroxy-5beta-cholestan-26-al [cytosol] + H2O [cytosol] + NAD+ [cytosol] + 0.0038052 prot_Q02318 [extracellular] → 3alpha,7alpha,12alpha-trihydroxy-5beta-cholestanate [cytosol] + H+ [cytosol] + NADH [cytosol] | several | - | CYP27A1 | -
arm_HMR_1627: (arm) | 3alpha,7alpha,12alpha-trihydroxy-5beta-cholestanate + ATP + CoA → pmet_HMR_1627 | cytosol | - | SLC27A5 or SLC27A2 | -
HMR_1627No1: (No1) | 0.00017815 prot_Q9Y2P5 [extracellular] + pmet_HMR_1627 [cytosol] → 25(R)THCA-CoA [cytosol] + AMP [cytosol] + PPi [cytosol] | several | - | SLC27A5 | -
HMR_1627No2: (No2) | 0.0095785 prot_O14975 [extracellular] + pmet_HMR_1627 [cytosol] → 25(R)THCA-CoA [cytosol] + AMP [cytosol] + PPi [cytosol] | several | - | SLC27A2 | -
arm_HMR_1599: (arm) | 7alpha,12alpha-dihydroxy-5beta-cholestan-3-one + H+ + NADPH → pmet_HMR_1599 | cytosol | - | AKR1C2 or AKR1C1 or AKR1C3 or AKR1C4 | -
HMR_1599No1: (No1) | 0.0036075 prot_P52895 [extracellular] + pmet_HMR_1599 [cytosol] → 5beta-cholestan-3alpha,7alpha,12alpha-triol [cytosol] + NADP+ [cytosol] | several | - | AKR1C2 | -
HMR_1599No2: (No2) | 0.00019425 prot_Q04828 [extracellular] + pmet_HMR_1599 [cytosol] → 5beta-cholestan-3alpha,7alpha,12alpha-triol [cytosol] + NADP+ [cytosol] | several | - | AKR1C1 | -
HMR_1599No3: (No3) | 0.0036075 prot_P42330 [extracellular] + pmet_HMR_1599 [cytosol] → 5beta-cholestan-3alpha,7alpha,12alpha-triol [cytosol] + NADP+ [cytosol] | several | - | AKR1C3 | -
HMR_1599No4: (No4) | 0.0036075 prot_P17516 [extracellular] + pmet_HMR_1599 [cytosol] → 5beta-cholestan-3alpha,7alpha,12alpha-triol [cytosol] + NADP+ [cytosol] | several | - | AKR1C4 | -
HMR_1605No1: (No1) | 5beta-cholestan-3alpha,7alpha,12alpha-triol [mitochondria] + H+ [mitochondria] + NADPH [mitochondria] + O2 [mitochondria] + 0.0038052 prot_Q02318 [extracellular] → 5beta-cholestane-3alpha,7alpha,12alpha,26-tetrol [mitochondria] + H2O [mitochondria] + NADP+ [mitochondria] | several | - | CYP27A1 | -
HMR_1609No1: (No1) | 5beta-cholestane-3alpha,7alpha,12alpha,26-tetrol [mitochondria] + NAD+ [mitochondria] + 0.0038052 prot_Q02318 [extracellular] → 3alpha,7alpha,12alpha-trihydroxy-5beta-cholestan-26-al [mitochondria] + H+ [mitochondria] + NADH [mitochondria] | several | - | CYP27A1 | -
HMR_1613No1: (No1) | 3alpha,7alpha,12alpha-trihydroxy-5beta-cholestan-26-al [mitochondria] + H+ [mitochondria] + NADH [mitochondria] + O2 [mitochondria] + 0.0038052 prot_Q02318 [extracellular] → 3alpha,7alpha,12alpha-trihydroxy-5beta-cholestanate [mitochondria] + H2O [mitochondria] + NAD+ [mitochondria] | several | - | CYP27A1 | -
HMR_1614No1: (No1) | 3alpha,7alpha,12alpha-trihydroxy-5beta-cholestan-26-al [mitochondria] + H+ [mitochondria] + NADPH [mitochondria] + O2 [mitochondria] + 0.0038052 prot_Q02318 [extracellular] → 3alpha,7alpha,12alpha-trihydroxy-5beta-cholestanate [mitochondria] + H2O [mitochondria] + NADP+ [mitochondria] | several | - | CYP27A1 | -
HMR_1610No1: (No1) | 5beta-cholestane-3alpha,7alpha,12alpha,26-tetrol [mitochondria] + NADP+ [mitochondria] + 0.0038052 prot_Q02318 [extracellular] → 3alpha,7alpha,12alpha-trihydroxy-5beta-cholestan-26-al [mitochondria] + H+ [mitochondria] + NADPH [mitochondria] | several | - | CYP27A1 | -
arm_HMR_1624: (arm) | 3alpha,7alpha,12alpha-trihydroxy-5beta-cholestanate + ATP + CoA → pmet_HMR_1624 | endoplasmic reticulum | - | SLC27A5 or SLC27A2 | -
HMR_1624No1: (No1) | 0.00017815 prot_Q9Y2P5 [extracellular] + pmet_HMR_1624 [endoplasmic reticulum] → 25(R)THCA-CoA [endoplasmic reticulum] + AMP [endoplasmic reticulum] + PPi [endoplasmic reticulum] | several | - | SLC27A5 | -
HMR_1624No2: (No2) | 0.0095785 prot_O14975 [extracellular] + pmet_HMR_1624 [endoplasmic reticulum] → 25(R)THCA-CoA [endoplasmic reticulum] + AMP [endoplasmic reticulum] + PPi [endoplasmic reticulum] | several | - | SLC27A2 | -
arm_HMR_1625: (arm) | 3alpha,7alpha,12alpha-trihydroxy-5beta-cholestanate + ATP + CoA → pmet_HMR_1625 | peroxisome | - | SLC27A5 or SLC27A2 | -
HMR_1625No1: (No1) | 0.00017815 prot_Q9Y2P5 [extracellular] + pmet_HMR_1625 [peroxisome] → 25(R)THCA-CoA [peroxisome] + AMP [peroxisome] + PPi [peroxisome] | several | - | SLC27A5 | -
HMR_1632No1: (No1) | 25(R)THCA-CoA [peroxisome] + 4.5612e-06 prot_Q9UHK6 [extracellular] → 25(S)THCA-CoA [peroxisome] | several | - | AMACR | -
arm_HMR_1638: (arm) | 25(S)THCA-CoA + FADH2 + O2 → pmet_HMR_1638 | peroxisome | - | ACOX3 or ACOX1 | -
HMR_1638No1: (No1) | 12.8601 prot_O15254 [extracellular] + pmet_HMR_1638 [peroxisome] → 3alpha,7alpha,12alpha-trihydroxy-5beta-cholest-24-enoyl-CoA [peroxisome] + FAD [peroxisome] + 2 H2O [peroxisome] | several | - | ACOX3 | -
HMR_1642No1: (No1) | 3alpha,7alpha,12alpha-trihydroxy-5beta-cholest-24-enoyl-CoA [peroxisome] + H2O [peroxisome] + 3.858e-09 prot_P51659 [extracellular] → (24R,25R)3alpha,7alpha,12alpha,24-tetrahydroxy-5beta-cholestanoyl-CoA [peroxisome] | several | - | HSD17B4 | -
arm_HMR_1646: (arm) | (24R,25R)3alpha,7alpha,12alpha,24-tetrahydroxy-5beta-cholestanoyl-CoA + NAD+ → pmet_HMR_1646 | peroxisome | - | EHHADH or HSD17B4 | -
HMR_1646No1: (No1) | 1.5288e-07 prot_Q08426 [extracellular] + pmet_HMR_1646 [peroxisome] → 3alpha,7alpha,12alpha-trihydroxy-5beta-24-oxocholestanoyl-CoA [peroxisome] + H+ [peroxisome] + NADH [peroxisome] | several | - | EHHADH | -
arm_HMR_1652: (arm) | 3alpha,7alpha,12alpha-trihydroxy-5beta-24-oxocholestanoyl-CoA + CoA → pmet_HMR_1652 | peroxisome | - | ACAA1 or SCP2 or MYO5B | -
HMR_1652No1: (No1) | 1.8769e-05 prot_P09110 [extracellular] + pmet_HMR_1652 [peroxisome] → choloyl-CoA [peroxisome] + propanoyl-CoA [peroxisome] | several | - | ACAA1 | -
HMR_1663No1: (No1) | choloyl-CoA [peroxisome] + H2O [peroxisome] + 1.5964e-07 prot_O14734 [extracellular] → cholate [peroxisome] + CoA [peroxisome] | several | - | ACOT8 | -
HMR_1652No2: (No2) | pmet_HMR_1652 [peroxisome] + 9.4162e-06 prot_P22307 [extracellular] → choloyl-CoA [peroxisome] + propanoyl-CoA [peroxisome] | several | - | SCP2 | -
HMR_1652No3: (No3) | 1.8769e-05 prot_Q9ULV0 [extracellular] + pmet_HMR_1652 [peroxisome] → choloyl-CoA [peroxisome] + propanoyl-CoA [peroxisome] | several | - | MYO5B | -
HMR_1646No2: (No2) | 1.4172e-06 prot_P51659 [extracellular] + pmet_HMR_1646 [peroxisome] → 3alpha,7alpha,12alpha-trihydroxy-5beta-24-oxocholestanoyl-CoA [peroxisome] + H+ [peroxisome] + NADH [peroxisome] | several | - | HSD17B4 | -
HMR_1638No2: (No2) | 12.8601 prot_Q15067 [extracellular] + pmet_HMR_1638 [peroxisome] → 3alpha,7alpha,12alpha-trihydroxy-5beta-cholest-24-enoyl-CoA [peroxisome] + FAD [peroxisome] + 2 H2O [peroxisome] | several | - | ACOX1 | -
arm_HMR_1639: (arm) | 25(S)THCA-CoA + O2 → pmet_HMR_1639 | peroxisome | - | ACOX3 or ACOX1 | -
HMR_1639No1: (No1) | 12.8601 prot_O15254 [extracellular] + pmet_HMR_1639 [peroxisome] → 3alpha,7alpha,12alpha-trihydroxy-5beta-cholest-24-enoyl-CoA [peroxisome] + H2O2 [peroxisome] | several | - | ACOX3 | -
HMR_1639No2: (No2) | 12.8601 prot_Q15067 [extracellular] + pmet_HMR_1639 [peroxisome] → 3alpha,7alpha,12alpha-trihydroxy-5beta-cholest-24-enoyl-CoA [peroxisome] + H2O2 [peroxisome] | several | - | ACOX1 | -
HMR_1625No2: (No2) | 0.0095785 prot_O14975 [extracellular] + pmet_HMR_1625 [peroxisome] → 25(R)THCA-CoA [peroxisome] + AMP [peroxisome] + PPi [peroxisome] | several | - | SLC27A2 | -
HMR_1635No1: (No1) | 25(R)THCA-CoA [mitochondria] + 4.5612e-06 prot_Q9UHK6 [extracellular] → 25(S)THCA-CoA [mitochondria] | several | - | AMACR | -
arm_HMR_1637: (arm) | 25(S)THCA-CoA + O2 → pmet_HMR_1637 | mitochondria | - | ACOX3 or ACOX1 | -
HMR_1637No1: (No1) | 12.8601 prot_O15254 [extracellular] + pmet_HMR_1637 [mitochondria] → 3alpha,7alpha,12alpha-trihydroxy-5beta-cholest-24-enoyl-CoA [mitochondria] + H2O2 [mitochondria] | several | - | ACOX3 | -
HMR_1637No2: (No2) | 12.8601 prot_Q15067 [extracellular] + pmet_HMR_1637 [mitochondria] → 3alpha,7alpha,12alpha-trihydroxy-5beta-cholest-24-enoyl-CoA [mitochondria] + H2O2 [mitochondria] | several | - | ACOX1 | -
arm_HMR_1653: (arm) | 3alpha,7alpha,12alpha-trihydroxy-5beta-24-oxocholestanoyl-CoA + CoA → pmet_HMR_1653 | mitochondria | - | ACAA1 or SCP2 or MYO5B | -
HMR_1653No1: (No1) | 1.8769e-05 prot_P09110 [extracellular] + pmet_HMR_1653 [mitochondria] → choloyl-CoA [mitochondria] + propanoyl-CoA [mitochondria] | several | - | ACAA1 | -
HMR_1662No1: (No1) | choloyl-CoA [mitochondria] + H2O [mitochondria] + 1.5964e-07 prot_O14734 [extracellular] → cholate [mitochondria] + CoA [mitochondria] | several | - | ACOT8 | -
arm_HMR_3799: (arm) | H2O + propanoyl-CoA → pmet_HMR_3799 | mitochondria | - | ACOT7 or ACOT2 or ACOT1 | -
HMR_3799No1: (No1) | 8.4175e-07 prot_O00154 [extracellular] + pmet_HMR_3799 [mitochondria] → CoA [mitochondria] + propanoate [mitochondria] | several | - | ACOT7 | -
HMR_3799No2: (No2) | 8.4175e-07 prot_P49753 [extracellular] + pmet_HMR_3799 [mitochondria] → CoA [mitochondria] + propanoate [mitochondria] | several | - | ACOT2 | -
HMR_3799No3: (No3) | 8.4175e-07 prot_Q86TX2 [extracellular] + pmet_HMR_3799 [mitochondria] → CoA [mitochondria] + propanoate [mitochondria] | several | - | ACOT1 | -
HMR_1653No2: (No2) | 9.4162e-06 prot_P22307 [extracellular] + pmet_HMR_1653 [mitochondria] → choloyl-CoA [mitochondria] + propanoyl-CoA [mitochondria] | several | - | SCP2 | -
HMR_1653No3: (No3) | 1.8769e-05 prot_Q9ULV0 [extracellular] + pmet_HMR_1653 [mitochondria] → choloyl-CoA [mitochondria] + propanoyl-CoA [mitochondria] | several | - | MYO5B | -
arm_HMR_1659: (arm) | ATP + choloyl-CoA + H2O → pmet_HMR_1659 | cytosol | - | IDH3G or ABCD1 or SLC6A8 or DUSP9 or SSR4 or BCAP31 or PLXNB3 or L1CAM | -
HMR_1659No1: (No1) | 1.0767e-06 prot_P51553 [extracellular] + pmet_HMR_1659 [cytosol] → ADP [cytosol] + choloyl-CoA [peroxisome] + Pi [cytosol] | several | - | IDH3G | -
HMR_1659No2: (No2) | pmet_HMR_1659 [cytosol] + 1.0767e-06 prot_P33897 [extracellular] → ADP [cytosol] + choloyl-CoA [peroxisome] + Pi [cytosol] | several | - | ABCD1 | -
HMR_1659No3: (No3) | pmet_HMR_1659 [cytosol] + 1.0767e-06 prot_P48029 [extracellular] → ADP [cytosol] + choloyl-CoA [peroxisome] + Pi [cytosol] | several | - | SLC6A8 | -
HMR_1659No4: (No4) | 1.0767e-06 prot_Q99956 [extracellular] + pmet_HMR_1659 [cytosol] → ADP [cytosol] + choloyl-CoA [peroxisome] + Pi [cytosol] | several | - | DUSP9 | -
HMR_1659No5: (No5) | pmet_HMR_1659 [cytosol] + 1.0767e-06 prot_P51571 [extracellular] → ADP [cytosol] + choloyl-CoA [peroxisome] + Pi [cytosol] | several | - | SSR4 | -
HMR_1659No6: (No6) | pmet_HMR_1659 [cytosol] + 1.0767e-06 prot_P51572 [extracellular] → ADP [cytosol] + choloyl-CoA [peroxisome] + Pi [cytosol] | several | - | BCAP31 | -
HMR_1659No7: (No7) | pmet_HMR_1659 [cytosol] + 1.0767e-06 prot_Q9ULL4 [extracellular] → ADP [cytosol] + choloyl-CoA [peroxisome] + Pi [cytosol] | several | - | PLXNB3 | -
HMR_1659No8: (No8) | pmet_HMR_1659 [cytosol] + 1.0767e-06 prot_P32004 [extracellular] → ADP [cytosol] + choloyl-CoA [peroxisome] + Pi [cytosol] | several | - | L1CAM | -
HMR_1660No1: (No1) | choloyl-CoA [cytosol] + H2O [cytosol] + 1.5964e-07 prot_O14734 [extracellular] → cholate [cytosol] + CoA [cytosol] | several | - | ACOT8 | -
HMR_1673No1: (No1) | 7alpha-hydroxycholest-4-en-3-one [cytosol] + H+ [cytosol] + NADPH [cytosol] + 0.0014245 prot_P51857 [extracellular] → 7alpha-hydroxy-5beta-cholestan-3-one [cytosol] + NADP+ [cytosol] | several | - | AKR1D1 | -
arm_HMR_1676: (arm) | 7alpha-hydroxy-5beta-cholestan-3-one + H+ + NADPH → pmet_HMR_1676 | cytosol | - | AKR1C2 or AKR1C1 or AKR1C3 or AKR1C4 | -
HMR_1676No1: (No1) | 0.0036075 prot_P52895 [extracellular] + pmet_HMR_1676 [cytosol] → 5beta-cholestane-3alpha,7alpha-diol [cytosol] + NADP+ [cytosol] | several | - | AKR1C2 | -
HMR_1681No1: (No1) | 5beta-cholestane-3alpha,7alpha-diol [cytosol] + H+ [cytosol] + NADPH [cytosol] + O2 [cytosol] + 0.0012801 prot_Q02318 [extracellular] → 5beta-cholestane-3alpha,7alpha,26-triol [cytosol] + H2O [cytosol] + NADP+ [cytosol] | several | - | CYP27A1 | -
arm_HMR_1684_REV: (reversible) (arm) | 5beta-cholestane-3alpha,7alpha,26-triol + NAD+ → pmet_HMR_1684_REV | cytosol | - | ADHFE1 or ADH6 or ADH5 or ADH4 | -
HMR_1684_REVNo1: (reversible) (No1) | 0.0064977 prot_Q8IWW8 [extracellular] + pmet_HMR_1684_REV [cytosol] → 3alpha,7alpha-dihydroxy-5beta-cholestan-26-al [cytosol] + H+ [cytosol] + NADH [cytosol] | several | - | ADHFE1 | -
arm_HMR_1684: (arm) | 3alpha,7alpha-dihydroxy-5beta-cholestan-26-al + H+ + NADH → pmet_HMR_1684 | cytosol | - | ADHFE1 or ADH6 or ADH5 or ADH4 | -
HMR_1684No1: (No1) | 0.0064977 prot_Q8IWW8 [extracellular] + pmet_HMR_1684 [cytosol] → 5beta-cholestane-3alpha,7alpha,26-triol [cytosol] + NAD+ [cytosol] | several | - | ADHFE1 | -
HMR_1684No2: (No2) | 3.1281e-05 prot_P28332 [extracellular] + pmet_HMR_1684 [cytosol] → 5beta-cholestane-3alpha,7alpha,26-triol [cytosol] + NAD+ [cytosol] | several | - | ADH6 | -
HMR_1684No3: (No3) | 5.4466e-07 prot_P11766 [extracellular] + pmet_HMR_1684 [cytosol] → 5beta-cholestane-3alpha,7alpha,26-triol [cytosol] + NAD+ [cytosol] | several | - | ADH5 | -
HMR_1684No4: (No4) | 3.1281e-05 prot_P08319 [extracellular] + pmet_HMR_1684 [cytosol] → 5beta-cholestane-3alpha,7alpha,26-triol [cytosol] + NAD+ [cytosol] | several | - | ADH4 | -
arm_HMR_1692: (arm) | 3alpha,7alpha-dihydroxy-5beta-cholestan-26-al + H2O + NAD+ → pmet_HMR_1692 | cytosol | - | ALDH3A2 or ALDH2 or ALDH1B1 or ALDH9A1 or ALDH7A1 | -
HMR_1692No1: (No1) | 7.9365e-05 prot_P51648 [extracellular] + pmet_HMR_1692 [cytosol] → 3alpha,7alpha-dihydroxy-5beta-cholestanate [cytosol] + H+ [cytosol] + NADH [cytosol] | several | - | ALDH3A2 | -
arm_HMR_1697: (arm) | 3alpha,7alpha-dihydroxy-5beta-cholestanate + ATP + CoA → pmet_HMR_1697 | cytosol | - | SLC27A5 or SLC27A2 | -
HMR_1697No1: (No1) | 0.00017815 prot_Q9Y2P5 [extracellular] + pmet_HMR_1697 [cytosol] → 25(R)DHCA-CoA [cytosol] + AMP [cytosol] + PPi [cytosol] | several | - | SLC27A5 | -
HMR_1697No2: (No2) | 0.0095785 prot_O14975 [extracellular] + pmet_HMR_1697 [cytosol] → 25(R)DHCA-CoA [cytosol] + AMP [cytosol] + PPi [cytosol] | several | - | SLC27A2 | -
arm_HMR_1692_REV: (reversible) (arm) | 3alpha,7alpha-dihydroxy-5beta-cholestanate + H+ + NADH → pmet_HMR_1692_REV | cytosol | - | ALDH3A2 or ALDH2 or ALDH1B1 or ALDH9A1 or ALDH7A1 | -
HMR_1692_REVNo1: (reversible) (No1) | 1.1574e-06 prot_P51648 [extracellular] + pmet_HMR_1692_REV [cytosol] → 3alpha,7alpha-dihydroxy-5beta-cholestan-26-al [cytosol] + H2O [cytosol] + NAD+ [cytosol] | several | - | ALDH3A2 | -
HMR_1692_REVNo2: (reversible) (No2) | 1.1574e-06 prot_P05091 [extracellular] + pmet_HMR_1692_REV [cytosol] → 3alpha,7alpha-dihydroxy-5beta-cholestan-26-al [cytosol] + H2O [cytosol] + NAD+ [cytosol] | several | - | ALDH2 | -
HMR_1692_REVNo3: (reversible) (No3) | 1.1574e-06 prot_P30837 [extracellular] + pmet_HMR_1692_REV [cytosol] → 3alpha,7alpha-dihydroxy-5beta-cholestan-26-al [cytosol] + H2O [cytosol] + NAD+ [cytosol] | several | - | ALDH1B1 | -
HMR_1692_REVNo4: (reversible) (No4) | 1.1574e-06 prot_P49189 [extracellular] + pmet_HMR_1692_REV [cytosol] → 3alpha,7alpha-dihydroxy-5beta-cholestan-26-al [cytosol] + H2O [cytosol] + NAD+ [cytosol] | several | - | ALDH9A1 | -
HMR_1692_REVNo5: (reversible) (No5) | 1.1574e-06 prot_P49419 [extracellular] + pmet_HMR_1692_REV [cytosol] → 3alpha,7alpha-dihydroxy-5beta-cholestan-26-al [cytosol] + H2O [cytosol] + NAD+ [cytosol] | several | - | ALDH7A1 | -
HMR_1692No2: (No2) | 7.9365e-05 prot_P05091 [extracellular] + pmet_HMR_1692 [cytosol] → 3alpha,7alpha-dihydroxy-5beta-cholestanate [cytosol] + H+ [cytosol] + NADH [cytosol] | several | - | ALDH2 | -
HMR_1692No3: (No3) | 7.9365e-05 prot_P30837 [extracellular] + pmet_HMR_1692 [cytosol] → 3alpha,7alpha-dihydroxy-5beta-cholestanate [cytosol] + H+ [cytosol] + NADH [cytosol] | several | - | ALDH1B1 | -
HMR_1692No4: (No4) | 7.9365e-05 prot_P49189 [extracellular] + pmet_HMR_1692 [cytosol] → 3alpha,7alpha-dihydroxy-5beta-cholestanate [cytosol] + H+ [cytosol] + NADH [cytosol] | several | - | ALDH9A1 | -
HMR_1692No5: (No5) | 7.9365e-05 prot_P49419 [extracellular] + pmet_HMR_1692 [cytosol] → 3alpha,7alpha-dihydroxy-5beta-cholestanate [cytosol] + H+ [cytosol] + NADH [cytosol] | several | - | ALDH7A1 | -
HMR_1684_REVNo2: (reversible) (No2) | 0.00038742 prot_P28332 [extracellular] + pmet_HMR_1684_REV [cytosol] → 3alpha,7alpha-dihydroxy-5beta-cholestan-26-al [cytosol] + H+ [cytosol] + NADH [cytosol] | several | - | ADH6 | -
HMR_1684_REVNo3: (reversible) (No3) | 1.5288e-07 prot_P11766 [extracellular] + pmet_HMR_1684_REV [cytosol] → 3alpha,7alpha-dihydroxy-5beta-cholestan-26-al [cytosol] + H+ [cytosol] + NADH [cytosol] | several | - | ADH5 | -
HMR_1684_REVNo4: (reversible) (No4) | 0.00038742 prot_P08319 [extracellular] + pmet_HMR_1684_REV [cytosol] → 3alpha,7alpha-dihydroxy-5beta-cholestan-26-al [cytosol] + H+ [cytosol] + NADH [cytosol] | several | - | ADH4 | -
HMR_1676No2: (No2) | 0.00019425 prot_Q04828 [extracellular] + pmet_HMR_1676 [cytosol] → 5beta-cholestane-3alpha,7alpha-diol [cytosol] + NADP+ [cytosol] | several | - | AKR1C1 | -
HMR_1676No3: (No3) | 0.0036075 prot_P42330 [extracellular] + pmet_HMR_1676 [cytosol] → 5beta-cholestane-3alpha,7alpha-diol [cytosol] + NADP+ [cytosol] | several | - | AKR1C3 | -
HMR_1676No4: (No4) | 0.0036075 prot_P17516 [extracellular] + pmet_HMR_1676 [cytosol] → 5beta-cholestane-3alpha,7alpha-diol [cytosol] + NADP+ [cytosol] | several | - | AKR1C4 | -
HMR_1678No1: (No1) | 7alpha-hydroxy-5beta-cholestan-3-one [cytosol] + H+ [cytosol] + NADH [cytosol] + 0.00066138 prot_P17516 [extracellular] → 5beta-cholestane-3alpha,7alpha-diol [cytosol] + NAD+ [cytosol] | several | - | AKR1C4 | -
HMR_1682No1: (No1) | 5beta-cholestane-3alpha,7alpha-diol [mitochondria] + H+ [mitochondria] + NADPH [mitochondria] + O2 [mitochondria] + 0.0012801 prot_Q02318 [extracellular] → 5beta-cholestane-3alpha,7alpha,26-triol [mitochondria] + H2O [mitochondria] + NADP+ [mitochondria] | several | - | CYP27A1 | -
HMR_1685No1: (No1) | 5beta-cholestane-3alpha,7alpha,26-triol [mitochondria] + NADP+ [mitochondria] + 0.0038052 prot_Q02318 [extracellular] → 3alpha,7alpha-dihydroxy-5beta-cholestan-26-al [mitochondria] + H+ [mitochondria] + NADPH [mitochondria] | several | - | CYP27A1 | -
HMR_1693No1: (No1) | 3alpha,7alpha-dihydroxy-5beta-cholestan-26-al [mitochondria] + H+ [mitochondria] + NADPH [mitochondria] + O2 [mitochondria] + 0.0038052 prot_Q02318 [extracellular] → 3alpha,7alpha-dihydroxy-5beta-cholestanate [mitochondria] + H2O [mitochondria] + NADP+ [mitochondria] | several | - | CYP27A1 | -
HMR_1687No1: (No1) | 5beta-cholestane-3alpha,7alpha-diol [mitochondria] + H+ [mitochondria] + NADPH [mitochondria] + O2 [mitochondria] + 0.0012801 prot_Q02318 [extracellular] → 5beta-cholestane-3alpha,7alpha,27-triol [mitochondria] + H2O [mitochondria] + NADP+ [mitochondria] | several | - | CYP27A1 | -
HMR_1689No1: (No1) | 5beta-cholestane-3alpha,7alpha,27-triol [mitochondria] + NAD+ [mitochondria] + 0.0038052 prot_Q02318 [extracellular] → 3alpha,7alpha-dihydroxy-5beta-cholestan-27-al [mitochondria] + H+ [mitochondria] + NADH [mitochondria] | several | - | CYP27A1 | -
HMR_1691No1: (No1) | 3alpha,7alpha-dihydroxy-5beta-cholestan-27-al [mitochondria] + H2O [mitochondria] + NADP+ [mitochondria] + 0.0038052 prot_Q02318 [extracellular] → 3alpha,7alpha-dihydroxy-5beta-cholestanate [mitochondria] + H+ [mitochondria] + NADPH [mitochondria] | several | - | CYP27A1 | -
arm_HMR_1699: (arm) | 3alpha,7alpha-dihydroxy-5beta-cholestanate + ATP + CoA → pmet_HMR_1699 | endoplasmic reticulum | - | SLC27A5 or SLC27A2 | -
HMR_1699No1: (No1) | 0.00017815 prot_Q9Y2P5 [extracellular] + pmet_HMR_1699 [endoplasmic reticulum] → 25(R)DHCA-CoA [endoplasmic reticulum] + AMP [endoplasmic reticulum] + PPi [endoplasmic reticulum] | several | - | SLC27A5 | -
HMR_1699No2: (No2) | 0.0095785 prot_O14975 [extracellular] + pmet_HMR_1699 [endoplasmic reticulum] → 25(R)DHCA-CoA [endoplasmic reticulum] + AMP [endoplasmic reticulum] + PPi [endoplasmic reticulum] | several | - | SLC27A2 | -
arm_HMR_1700: (arm) | 3alpha,7alpha-dihydroxy-5beta-cholestanate + ATP + CoA → pmet_HMR_1700 | peroxisome | - | SLC27A5 or SLC27A2 | -
HMR_1700No1: (No1) | 0.00017815 prot_Q9Y2P5 [extracellular] + pmet_HMR_1700 [peroxisome] → 25(R)DHCA-CoA [peroxisome] + AMP [peroxisome] + PPi [peroxisome] | several | - | SLC27A5 | -
HMR_1703No1: (No1) | 25(R)DHCA-CoA [peroxisome] + 4.5612e-06 prot_Q9UHK6 [extracellular] → 25(S)DHCA-CoA [peroxisome] | several | - | AMACR | -
HMR_1704No1: (No1) | 25(S)DHCA-CoA [peroxisome] + O2 [peroxisome] + 6.797e-06 prot_Q99424 [extracellular] → 3alpha,7alpha-dihydroxy-5beta-cholest-24-enoyl-CoA [peroxisome] + H2O2 [peroxisome] | several | - | ACOX2 | -
HMR_1706No1: (No1) | 3alpha,7alpha-dihydroxy-5beta-cholest-24-enoyl-CoA [peroxisome] + H2O [peroxisome] + 3.858e-09 prot_P51659 [extracellular] → (24R,25R)3alpha,7alpha,24-trihydroxy-5beta-cholestanoyl-CoA [peroxisome] | several | - | HSD17B4 | -
HMR_1708No1: (No1) | (24R,25R)3alpha,7alpha,24-trihydroxy-5beta-cholestanoyl-CoA [peroxisome] + NAD+ [peroxisome] + 1.4172e-06 prot_P51659 [extracellular] → 3alpha,7alpha-dihydroxy-24-oxo-5beta-cholestanoyl coa [peroxisome] + H+ [peroxisome] + NADH [peroxisome] | several | - | HSD17B4 | -
arm_HMR_1710: (arm) | 3alpha,7alpha-dihydroxy-24-oxo-5beta-cholestanoyl coa + CoA → pmet_HMR_1710 | peroxisome | - | ACAA1 or SCP2 or MYO5B | -
HMR_1710No1: (No1) | 1.8769e-05 prot_P09110 [extracellular] + pmet_HMR_1710 [peroxisome] → chenodeoxycholoyl-CoA [peroxisome] + propanoyl-CoA [peroxisome] | several | - | ACAA1 | -
HMR_1710No2: (No2) | 9.4162e-06 prot_P22307 [extracellular] + pmet_HMR_1710 [peroxisome] → chenodeoxycholoyl-CoA [peroxisome] + propanoyl-CoA [peroxisome] | several | - | SCP2 | -
HMR_1710No3: (No3) | 1.8769e-05 prot_Q9ULV0 [extracellular] + pmet_HMR_1710 [peroxisome] → chenodeoxycholoyl-CoA [peroxisome] + propanoyl-CoA [peroxisome] | several | - | MYO5B | -
HMR_1703_REVNo1: (reversible) (No1) | 25(S)DHCA-CoA [peroxisome] + 4.5612e-06 prot_Q9UHK6 [extracellular] → 25(R)DHCA-CoA [peroxisome] | several | - | AMACR | -
HMR_1700No2: (No2) | 0.0095785 prot_O14975 [extracellular] + pmet_HMR_1700 [peroxisome] → 25(R)DHCA-CoA [peroxisome] + AMP [peroxisome] + PPi [peroxisome] | several | - | SLC27A2 | -
HMR_1735No1: (No1) | cholesterol [cytosol] + H+ [cytosol] + NADPH [cytosol] + O2 [cytosol] + 0.0025253 prot_Q9Y6A2 [extracellular] → 24-hydroxycholesterol [cytosol] + H2O [cytosol] + NADP+ [cytosol] | several | - | CYP46A1 | -
HMR_1737No1: (No1) | 24-hydroxycholesterol [cytosol] + H+ [cytosol] + NADPH [cytosol] + O2 [cytosol] + 0.00010808 prot_Q9NYL5 [extracellular] → cholest-5-ene-3beta,7alpha,24(S)-triol [cytosol] + H2O [cytosol] + NADP+ [cytosol] | several | - | CYP39A1 | -
HMR_1738No1: (No1) | cholest-5-ene-3beta,7alpha,24(S)-triol [cytosol] + NAD+ [cytosol] + 0.0015753 prot_Q9H2F3 [extracellular] → 4-cholesten-7alpha,24(S)-diol-3-one [cytosol] + H+ [cytosol] + NADH [cytosol] | several | - | HSD3B7 | -
HMR_1739No1: (No1) | 4-cholesten-7alpha,24(S)-diol-3-one [cytosol] + H+ [cytosol] + NADPH [cytosol] + O2 [cytosol] + 0.00061492 prot_Q9UNU6 [extracellular] → 4-cholesten-7alpha,12alpha,24(S)-triol-3-one [cytosol] + H2O [cytosol] + NADP+ [cytosol] | several | - | CYP8B1 | -
HMR_1740No1: (No1) | 4-cholesten-7alpha,12alpha,24(S)-triol-3-one [cytosol] + H+ [cytosol] + NADPH [cytosol] + 0.0014245 prot_P51857 [extracellular] → 5beta-cholestan-7alpha,12alpha,24(S)-triol-3-one [cytosol] + NADP+ [cytosol] | several | - | AKR1D1 | -
HMR_1742No1: (No1) | 5beta-cholestan-7alpha,12alpha,24(S)-triol-3-one [cytosol] + H+ [cytosol] + NADPH [cytosol] + 0.0036075 prot_P17516 [extracellular] → 5beta-cholestan-3alpha,7alpha,12alpha,24(S)-tetrol [cytosol] + NADP+ [cytosol] | several | - | AKR1C4 | -
HMR_1741No1: (No1) | 4-cholesten-7alpha,24(S)-diol-3-one [cytosol] + H+ [cytosol] + NADPH [cytosol] + 0.0014245 prot_P51857 [extracellular] → 5beta-cholestan-7alpha,24(S)-diol-3-one [cytosol] + NADP+ [cytosol] | several | - | AKR1D1 | -
HMR_1743No1: (No1) | 5beta-cholestan-7alpha,24(S)-diol-3-one [cytosol] + H+ [cytosol] + NADPH [cytosol] + 0.0036075 prot_P17516 [extracellular] → 5beta-cholestan-3alpha,7alpha,24(S)-triol [cytosol] + NADP+ [cytosol] | several | - | AKR1C4 | -
HMR_1746No1: (No1) | 5beta-cholestan-3alpha,7alpha,12alpha,24(S)-tetrol [mitochondria] + H+ [mitochondria] + NADPH [mitochondria] + O2 [mitochondria] + 0.0038052 prot_Q02318 [extracellular] → 5beta-cholestan-3alpha,7alpha,12alpha,24(S),27-pentol [mitochondria] + H2O [mitochondria] + NADP+ [mitochondria] | several | - | CYP27A1 | -